Chromatin organisation > post-translational histone modification > histone deacetylation
Coffea canephora, MapMan bin assignment (PLAZA 5.0)

Identifier: 12.3.2
Parent bin: Chromatin organisation > post-translational histone modification
Child terms with annotated genes: Chromatin organisation > post-translational histone modification > histone deacetylation > HD1 histone deacetylase family (20); Chromatin organisation > post-translational histone modification > histone deacetylation > HD2 histone deacetylase (2); Chromatin organisation > post-translational histone modification > histone deacetylation > SIRTUIN histone deacetylase (2)

Chromatin organisation > post-translational histone modification > histone deacetylation > HD1 histone deacetylase family (20):
- Cc10_g05270
- Cc11_g13980
- Cc08_g10530
- Cc07_g19750
- Cc08_g14970
- Cc01_g09600
- Cc07_g02780
- Cc07_g06500
- Cc04_g11770
- Cc10_g03340
- Cc07_g18770
- Cc07_g19740
- Cc02_g36970
- Cc07_g19760
- Cc02_g11460
- Cc01_g08510
- Cc00_g07600
- Cc00_g24540
- Cc04_g07470
- Cc07_g18850

Chromatin organisation > post-translational histone modification > histone deacetylation > HD2 histone deacetylase (2):
Cc01_g09850, Cc06_g05200

Chromatin organisation > post-translational histone modification > histone deacetylation > SIRTUIN histone deacetylase (2):
Cc07_g19340, Cc00_g16050
